Protoporphyrin-IX biosynthesis in Hymenobacter rigui

Class: Porphyrin-containing compound metabolism. Proteins placed by automatic annotation (unreviewed entries).

Sub-pathway: 5-aminolevulinate from L-glutamyl-tRNA(Glu)
Step 1 of 2: glutamyl-tRNA reductase (EC 1.2.1.70). Genes: hemA (EI291_13620, A0A428KNY5)
  (S)-4-amino-5-oxopentanoate + tRNA(Glu) + NADP(+) = L-glutamyl-tRNA(Glu) + NADPH + H(+) [RHEA:12344]
Step 2 of 2: glutamate-1-semialdehyde 2,1-aminomutase (EC 5.4.3.8). Genes: hemL (EI291_10780, A0A3R9MUW2)
  (S)-4-amino-5-oxopentanoate = 5-aminolevulinate [RHEA:14265]

Sub-pathway: coproporphyrinogen-III from 5-aminolevulinate
Step 1 of 4: porphobilinogen synthase (EC 4.2.1.24). Genes: hemB (EI291_00535, A0A428KVJ3)
  2 5-aminolevulinate = porphobilinogen + 2 H2O + H(+) [RHEA:24064]
Step 4 of 4: uroporphyrinogen decarboxylase (EC 4.1.1.37). Genes: hemE (EI291_17335, A0A3R9NZC3)
  uroporphyrinogen III + 4 H(+) = coproporphyrinogen III + 4 CO2 [RHEA:19865]
